One subsystem of Haecon_GEMv0.1 (haecon-GEM), a genome-scale metabolic model of Haemonchus contortus: 27 reactions and 7 genes.

1. GTP 7,8-8,9-dihydrolase, EC 3.5.4.16
   GTP + H2O → 6-[(1S,2R)-1,2-dihydroxy-3-triphosphooxypropyl]-7,8-dihydropterin + formate + H+  (cytosol)
   Genes: V3C99_016117
   Evidence: PMID 10727395

2. 2-amino-4-hydroxy-6-(erythro-1,2,3-trihydroxypropyl) dihydropteridine triphosphate lyase, EC 4.2.3.12
   6-[(1S,2R)-1,2-dihydroxy-3-triphosphooxypropyl]-7,8-dihydropterin → 6-pyruvoyltetrahydropterin + triphosphate  (cytosol)
   Genes: V3C99_003228
   Evidence: PMID 7493990

3. tetrahydrobiopterin:NADP+ oxidoreductase (6-pyruvoyltetrahydropterin-forming), EC 1.1.1.153
   6-pyruvoyltetrahydropterin + 2 H+ + 2 NADPH ⇌ 2 NADP+ + tetrahydrobiopterin  (cytosol)
   Genes: V3C99_002931

4. 5,6,7,8-tetrahydrobiopterin:NADP+ oxidoreductase, EC 1.5.1.34
   dihydrobiopterin + H+ + NADPH ⇌ NADP+ + tetrahydrobiopterin  (cytosol)
   Genes: V3C99_013209
   Evidence: PMID 7317032

5. L-Tryptophan, Tetrahydrobiopterin:Oxygen Oxidoreductase (5-Hydroxylating), EC 1.14.16.4
   O2 + tetrahydrobiopterin + tryptophan → 5-hydroxy-L-tryptophan + dihydrobiopterin + H2O  (cytosol)
   Genes: V3C99_013415

6. MAR08740
   5-methyl-THF + dihydrobiopterin → 5,10-methylene-THF + H+ + tetrahydrobiopterin  (cytosol)

7. 6-Lactoyl-5,6,7,8-tetrahydropterin:NADP+ 2'-oxidoreductase, EC 1.1.1.153, 1.1.1.220
   6-pyruvoyltetrahydropterin + H+ + NADPH → 6-lactoyl-5,6,7,8-tetrahydropterin + NADP+  (cytosol)
   Genes: V3C99_002931
   Evidence: PMID 1883349, 2511841

8. tetrahydrobiopterin:NADP+ oxidoreductase, EC 1.1.1.153
   6-lactoyl-5,6,7,8-tetrahydropterin + H+ + NADPH → NADP+ + tetrahydrobiopterin  (cytosol)
   Genes: V3C99_002931
   Evidence: PMID 1883349

9. 7,8-dihydroneopterin-3'-triphosphate phosphohydrolase (alkaline optimum), EC 3.1.3.1
   6-[(1S,2R)-1,2-dihydroxy-3-triphosphooxypropyl]-7,8-dihydropterin + 3 H2O → dihydroneopterin + 2 H+ + 3 Pi  (cytosol)
   Genes: V3C99_008215
   Evidence: PMID 1730777

10. 2-amino-4-hydroxy-6-(erythro-1,2,3-trihydroxypropyl) dihydropteridine triphosphate hydrolase, EC 3.5.4.16
   2,5-diamino-6-(5-triphosphoryl-3,4-trihydroxy-2-oxopentyl)-amino-4-oxopyrimidine ⇌ 6-[(1S,2R)-1,2-dihydroxy-3-triphosphooxypropyl]-7,8-dihydropterin + H2O  (cytosol)
   Genes: V3C99_016117
   Evidence: PMID 10727395

11. formamidopyrimidine nucleoside triphosphate amidohydrolase, EC 3.5.4.16
   2,5-diaminopyrimidine nucleoside triphosphate + formate + H+ ⇌ formamidopyrimidine nucleoside triphosphate + H2O  (cytosol)
   Genes: V3C99_016117
   Evidence: PMID 10727395

12. GTP 7,8-8,9-dihydrolase, EC 3.5.4.16
   GTP + H2O → 6-[(1S,2R)-1,2-dihydroxy-3-triphosphooxypropyl]-7,8-dihydropterin + formate + H+  (nucleus)
   Genes: V3C99_016117
   Evidence: PMID 10727395

13. 2-amino-4-hydroxy-6-(erythro-1,2,3-trihydroxypropyl) dihydropteridine triphosphate hydrolase, EC 3.5.4.16
   2,5-diamino-6-(5-triphosphoryl-3,4-trihydroxy-2-oxopentyl)-amino-4-oxopyrimidine ⇌ 6-[(1S,2R)-1,2-dihydroxy-3-triphosphooxypropyl]-7,8-dihydropterin + H2O  (nucleus)
   Genes: V3C99_016117
   Evidence: PMID 10727395

14. 2-amino-4-hydroxy-6-(erythro-1,2,3-trihydroxypropyl) dihydropteridine triphosphate lyase, EC 4.2.3.12
   6-[(1S,2R)-1,2-dihydroxy-3-triphosphooxypropyl]-7,8-dihydropterin → 6-pyruvoyltetrahydropterin + triphosphate  (nucleus)
   Genes: V3C99_003228

15. tetrahydrobiopterin:NADP+ oxidoreductase (6-pyruvoyltetrahydropterin-forming), EC 1.1.1.153
   6-pyruvoyltetrahydropterin + 2 H+ + 2 NADPH → 2 NADP+ + tetrahydrobiopterin  (nucleus)
   Genes: V3C99_002931

16. formamidopyrimidine nucleoside triphosphate amidohydrolase, EC 3.5.4.16
   2,5-diaminopyrimidine nucleoside triphosphate + formate + H+ ⇌ formamidopyrimidine nucleoside triphosphate + H2O  (nucleus)
   Genes: V3C99_016117
   Evidence: PMID 10727395

17. GTP 8,9-hydrolase, EC 3.5.4.16
   GTP + H2O → formamidopyrimidine nucleoside triphosphate  (cytosol)
   Genes: V3C99_016117
   Evidence: PMID 10727395

18. GTP 8,9-hydrolase, EC 3.5.4.16
   GTP + H2O → formamidopyrimidine nucleoside triphosphate  (nucleus)
   Genes: V3C99_016117
   Evidence: PMID 10727395

19. MAR04539, EC 4.2.1.96
   4alpha-hydroxytetrahydrobiopterin ⇌ H2O + O2-4a-cyclic-tetrahydrobiopterin  (cytosol)
   Genes: V3C99_005053
   Evidence: PMID 10727395, 8921004

20. MAR04541, EC 4.2.1.96
   O2-4a-cyclic-tetrahydrobiopterin ⇌ quinonoid dihydrobiopterin  (cytosol)
   Genes: V3C99_005053

21. 4a-hydroxytetrahydrobiopterin hydro-lyase, EC 4.2.1.96
   4alpha-hydroxytetrahydrobiopterin ⇌ H2O + quinonoid dihydrobiopterin  (cytosol)
   Genes: V3C99_005053
   Evidence: PMID 1988938, 1355046, 10727395

22. MAR04540, EC 4.2.1.96
   4alpha-hydroxytetrahydrobiopterin ⇌ H2O + O2-4a-cyclic-tetrahydrobiopterin  (nucleus)
   Genes: V3C99_005053
   Evidence: PMID 10727395, 8921004

23. MAR04542, EC 4.2.1.96
   O2-4a-cyclic-tetrahydrobiopterin ⇌ quinonoid dihydrobiopterin  (nucleus)
   Genes: V3C99_005053
   Evidence: PMID 8921004

24. 4a-hydroxytetrahydrobiopterin hydro-lyase, EC 4.2.1.96
   4alpha-hydroxytetrahydrobiopterin ⇌ H2O + quinonoid dihydrobiopterin  (nucleus)
   Genes: V3C99_005053
   Evidence: PMID 1988938, 1355046, 10727395

25. 2,5-diaminopyrimidine nucleoside triphosphate mutase, EC 3.5.4.16
   2,5-diamino-6-(5-triphosphoryl-3,4-trihydroxy-2-oxopentyl)-amino-4-oxopyrimidine ⇌ 2,5-diaminopyrimidine nucleoside triphosphate  (cytosol)
   Genes: V3C99_016117
   Evidence: PMID 10727395

26. 2,5-diaminopyrimidine nucleoside triphosphate mutase, EC 3.5.4.16
   2,5-diamino-6-(5-triphosphoryl-3,4-trihydroxy-2-oxopentyl)-amino-4-oxopyrimidine ⇌ 2,5-diaminopyrimidine nucleoside triphosphate  (nucleus)
   Genes: V3C99_016117
   Evidence: PMID 10727395

27. 4a-hydroxytetrahydrobiopterin hydro-lyase, EC 4.2.1.96
   4alpha-hydroxytetrahydrobiopterin → dihydrobiopterin + H2O  (cytosol)
   Genes: V3C99_005053

Subsystem: Biopterin metabolism